Organism: Sulfurivirga caldicuralii. Proteins placed by automatic annotation (unreviewed entries).

Sub-pathway: dUMP from dCTP (dUTP route)
Step 1 of 2: dCTP deaminase (EC 3.5.4.13). Genes: dcd (SAMN05443662_0878, A0A1N6F1V0)
  dCTP + H2O + H(+) = dUTP + NH4(+) [RHEA:22680]
Step 2 of 2: dUTP diphosphatase (EC 3.6.1.23). Genes: dut (SAMN05443662_0298, A0A1N6DNC1)
  dUTP + H2O = dUMP + diphosphate + H(+) [RHEA:10248]

Pathway: dUMP biosynthesis (pyrimidine metabolism) in Sulfurivirga caldicuralii.
